Pathway: Lysosome - Apodemus sylvaticus (European woodmouse)
KEGG pathway asyl04142
Organism: Apodemus sylvaticus (European woodmouse) (Eukaryotes > Animals > Mammals > Rodents)
The steps and any description are KEGG's general ones. This genome's genes are matched to them by orthology.
Class: Cellular Processes > Transport and catabolism

## Genes
- Pikfyve (127692030): 1-phosphatidylinositol-3-phosphate 5-kinase [K00921; EC 2.7.1.150]
- Lipa (127688382): lysosomal acid lipase/cholesteryl ester hydrolase [K01052; EC 3.1.1.13]
- Ppt2 (127670077): palmitoyl-protein thioesterase [K01074; EC 3.1.2.22]
- Ppt1 (127681220): palmitoyl-protein thioesterase [K01074; EC 3.1.2.22]
- Nagpa (127694746): N-acetylglucosamine-1-phosphodiester alpha-N-acetylglucosaminidase [K01125; EC 3.1.4.45]
- Galns (127672054): N-acetylgalactosamine-6-sulfatase [K01132; EC 3.1.6.4]
- Arsa (127667765): arylsulfatase A [K01134; EC 3.1.6.8]
- Arsb (127666554): arylsulfatase B [K01135; EC 3.1.6.12]
- Ids (127674985): iduronate 2-sulfatase [K01136; EC 3.1.6.13]
- Gns (127671309): N-acetylglucosamine-6-sulfatase [K01137; EC 3.1.6.14]
- Dnase2 (127671565): deoxyribonuclease II [K01158; EC 3.1.22.1]
- Dnase2b (127682573): deoxyribonuclease II [K01158; EC 3.1.22.1]
- Neu1 (127669560): sialidase-1 [K01186; EC 3.2.1.18]
- Gla (127674819): alpha-galactosidase [K01189; EC 3.2.1.22]
- Manba (127682659): beta-mannosidase [K01192; EC 3.2.1.25]
- Gusb (127673195): beta-glucuronidase [K01195; EC 3.2.1.31]
- Hyal4 (127677363): (RefSeq) hyaluronidase-4 [K01197; EC 3.2.1.35]
- 127677365: hyaluronidase-5-like [K01197; EC 3.2.1.35]
- 127677863: LOW QUALITY PROTEIN: hyaluronidase-like [K01197; EC 3.2.1.35]
- 127677864: hyaluronidase PH-20-like [K01197; EC 3.2.1.35]
- Hyal1 (127688567): (RefSeq) hyaluronidase-1 [K01197; EC 3.2.1.35]
- Hyal3 (127688568): (RefSeq) hyaluronidase-3 isoform X1 [K01197; EC 3.2.1.35]
- Hyal2 (127688571): (RefSeq) hyaluronidase-2 [K01197; EC 3.2.1.35]
- Gba1 (127683114): glucosylceramidase [K01201; EC 3.2.1.45]
- Galc (127687051): galactosylceramidase [K01202; EC 3.2.1.46]
- Naga (127668213): alpha-N-acetylgalactosaminidase [K01204; EC 3.2.1.49]
- Naglu (127694755): (RefSeq) alpha-N-acetylglucosaminidase [K01205; EC 3.2.1.50]
- Fuca2 (127673995): (RefSeq) plasma alpha-L-fucosidase [K01206; EC 3.2.1.51]
- Fuca1 (127681472): (RefSeq) tissue alpha-L-fucosidase [K01206; EC 3.2.1.51]
- Idua (127696024): L-iduronidase [K01217; EC 3.2.1.76]
- Ctsc (127666314): (RefSeq) dipeptidyl peptidase 1 isoform X1 [K01275; EC 3.4.14.1]
- Tpp1 (127663704): (RefSeq) tripeptidyl-peptidase 1 [K01279; EC 3.4.14.9]
- Ctsb (127691424): (RefSeq) cathepsin B isoform X1 [K01363; EC 3.4.22.1]
- 127664876: procathepsin L [K01365; EC 3.4.22.15]
- Ctsh (127688727): cathepsin H [K01366; EC 3.4.22.16]
- Ctss (127682985): cathepsin S [K01368; EC 3.4.22.27]
- Lgmn (127687017): legumain [K01369; EC 3.4.22.34]
- Ctsk (127682987): cathepsin K [K01371; EC 3.4.22.38]
- Ctsf (127692659): cathepsin F [K01373; EC 3.4.22.41]
- Ctsd (127693832): (RefSeq) cathepsin D [K01379; EC 3.4.23.5]
- Ctse (127697134): cathepsin E [K01382; EC 3.4.23.34]
- Aga (127668621): N4-(beta-N-acetylglucosaminyl)-L-asparaginase [K01444; EC 3.5.1.26]
- Sgsh (127693389): N-sulfoglucosamine sulfohydrolase [K01565; EC 3.10.1.1]
- Atp6v1h (127680505): V-type H+-transporting ATPase subunit H [K02144]
- Atp6v1a (127666342): V-type H+-transporting ATPase subunit A [K02145; EC 7.1.2.2]
- Atp6v0d1 (127671528): V-type H+-transporting ATPase subunit d [K02146]
- Atp6v0d2 (127679836): V-type H+-transporting ATPase subunit d [K02146]
- Atp6v1b2 (127668932): (RefSeq) V-type proton ATPase subunit B, brain isoform [K02147]
- Atp6v1b1 (127678846): (RefSeq) V-type proton ATPase subunit B, kidney isoform [K02147]
- Atp6v1c1 (127667513): V-type H+-transporting ATPase subunit C [K02148]
- Atp6v1c2 (127687449): V-type H+-transporting ATPase subunit C [K02148]
- Atp6v1d (127687203): V-type H+-transporting ATPase subunit D [K02149]
- Atp6v1e1 (127679135): V-type H+-transporting ATPase subunit E [K02150]
- Atp6v1e2 (127686767): V-type H+-transporting ATPase subunit E [K02150]
- Atp6v1f (127678417): V-type H+-transporting ATPase subunit F [K02151]
- Atp6v1g2 (127669927): V-type H+-transporting ATPase subunit G [K02152]
- Atp6v1g1 (127680869): V-type H+-transporting ATPase subunit G [K02152]
- Atp6v1g3 (127697509): V-type H+-transporting ATPase subunit G [K02152]
- Atp6v0e2 (127677433): V-type H+-transporting ATPase subunit e [K02153]
- Atp6v0e1 (127694152): V-type H+-transporting ATPase subunit e [K02153]
- Atp6v0a2 (127672415): (RefSeq) V-type proton ATPase 116 kDa subunit a 2 [K02154]
- Atp6v0a4 (127677387): (RefSeq) V-type proton ATPase 116 kDa subunit a 4 isoform X1 [K02154]
- Tcirg1 (127693261): (RefSeq) V-type proton ATPase 116 kDa subunit a 3 [K02154]
- Atp6v0a1 (127695497): (RefSeq) V-type proton ATPase 116 kDa subunit a 1 isoform X1 [K02154]
- 127675296: V-type H+-transporting ATPase 16kDa proteolipid subunit [K02155]
- Atp6v0c (127694679): V-type H+-transporting ATPase 16kDa proteolipid subunit [K02155]
- Atp6v0b (127681159): V-type H+-transporting ATPase 21kDa proteolipid subunit [K03661]
- Atp6ap1 (127674319): V-type H+-transporting ATPase S1 subunit [K03662]
- Lamtor3 (127682648): ragulator complex protein LAMTOR3 [K04370]
- Clta (127680735): (RefSeq) clathrin light chain A isoform X1 [K04644]
- Cltb (127664883): clathrin light chain B [K04645]
- Cltc (127693464): (RefSeq) clathrin heavy chain 1 [K04646]
- Mcoln1 (127672361): mucolipin 1 [K04992]
- Mcoln2 (127682581): mucolipin 2 [K04993]
- Clcn7 (127693681): chloride channel 7 [K05016]
- Tlr3 (127668667): toll-like receptor 3 [K05401]
- Tlr7 (127674803): toll-like receptor 7 [K05404]
- Abca2 (127685062): ATP-binding cassette, subfamily A (ABC1), member 2 [K05642]
- Abca5 (127694527): ATP-binding cassette, subfamily A (ABC1), member 5 [K05648]
- Pla2g15 (127671702): lysophospholipase III [K06129; EC 3.1.1.5]
- Cd63 (127671230): (RefSeq) CD63 antigen [K06497]
- Cd68 (127693745): CD68 antigen [K06501]
- Lamp1 (127668417): (RefSeq) lysosome-associated membrane glycoprotein 1 isoform X1 [K06528]
- Lamp2 (127674756): (RefSeq) lysosome-associated membrane glycoprotein 2 isoform X1 [K06528]
- Cd164 (127670003): CD164 antigen [K06546]
- Lamp3 (127665851): lysosomal-associated membrane protein 3 [K06562]
- Igf2r (127673916): (RefSeq) cation-independent mannose-6-phosphate receptor isoform X1 [K06564]
- Mtor (127681663): serine/threonine-protein kinase mTOR [K07203; EC 2.7.11.1]
- Rptor (127695484): regulatory associated protein of mTOR [K07204]
- Rab7a (127678916): (RefSeq) ras-related protein Rab-7a [K07897; EC 3.6.5.2]
- Arl8b (127679015): (RefSeq) ADP-ribosylation factor-like protein 8B [K07955]
- Arl8a (127697024): (RefSeq) ADP-ribosylation factor-like protein 8A [K07955]
- Slc2a6 (127685104): MFS transporter, SP family, solute carrier family 2 (facilitated glucose transporter), member 6 [K08144]
- Gnptab (127671093): UDP-N-acetylglucosamine-lysosomal-enzyme [K08239; EC 2.7.8.17]
- Mlst8 (127693843): target of rapamycin complex subunit LST8 [K08266]
- Bloc1s4 (127696514): biogenesis of lysosome-related organelles complex 1 subunit 4 [K08366]
- Stx17 (127680787): syntaxin 17 [K08491]
- Snap29 (127665761): synaptosomal-associated protein 29 [K08509]
- Vamp8 (127678775): vesicle-associated membrane protein 8 [K08512]
- Vamp7 (127675179): (RefSeq) vesicle-associated membrane protein 7 isoform X1 [K08515]
- 127696517: uncharacterized protein LOC127696517 [K08515]
- Napsa (127669894): napsin-A [K08565; EC 3.4.23.-]
- Ctsz (127686343): cathepsin X [K08568; EC 3.4.18.1]
- Ctsw (127692387): cathepsin W [K08569; EC 3.4.22.-]
- Tfe3 (127675011): transcription factor E3 [K09105]
- Mitf (127678982): microphthalmia-associated transcription factor [K09455]
- 127664790: cathepsin M [K09600; EC 3.4.22.-]
- 127664819: cathepsin M [K09600; EC 3.4.22.-]
- 127664846: cathepsin M [K09600; EC 3.4.22.-]
- Gnptg (127695558): N-acetylglucosamine-1-phosphate transferase, gamma subunit [K10087]
- M6pr (127679151): (RefSeq) cation-dependent mannose-6-phosphate receptor [K10089]
- Tlr9 (127688610): toll-like receptor 9 [K10161]
- Tlr8 (127674805): toll-like receptor 8 [K10170]
- Hgsnat (127668603): heparan-alpha-glucosaminide N-acetyltransferase [K10532; EC 2.3.1.78]
- Telo2 (127693630): (RefSeq) telomere length regulation protein TEL2 homolog [K11137]
- Ap2a1 (127669653): (RefSeq) AP-2 complex subunit alpha-1 isoform X1 [K11824]
- Ap2a2 (127693925): (RefSeq) AP-2 complex subunit alpha-2 isoform X1 [K11824]
- Ap2b1 (127695501): AP-2 complex subunit beta-1 [K11825]
- Ap2m1 (127665915): AP-2 complex subunit mu-1 [K11826]
- Ap2s1 (127676296): AP-2 complex subunit sigma-1 [K11827]
- Slc17a5 (127688781): MFS transporter, ACS family, solute carrier family 17 (sodium-dependent inorganic phosphate cotransporter), member 5 [K12301]
- Entpd4 (127691359): ectonucleoside triphosphate diphosphohydrolase 4 [K12305; EC 3.6.1.6]
- Mfsd8 (127683386): MFS transporter, DHA1 family, ceroid-lipofuscinosis neuronal protein 7 [K12307]
- Glb1 (127688437): (RefSeq) beta-galactosidase [K12309; EC 3.2.1.23]
- Ctbs (127682575): di-N-acetylchitobiase [K12310; EC 3.2.1.-]
- Man2b1 (127671498): lysosomal alpha-mannosidase [K12311; EC 3.2.1.24]
- Gaa (127694191): (RefSeq) lysosomal alpha-glucosidase [K12316; EC 3.2.1.20]
- Slc11a1 (127693066): natural resistance-associated macrophage protein 1 [K12347]
- Asah1 (127668526): (RefSeq) acid ceramidase [K12348; EC 3.5.1.23]
- Smpd1 (127663820): sphingomyelin phosphodiesterase [K12350; EC 3.1.4.12]
- Cln6 (127688936): ceroid-lipofuscinosis neuronal protein 6 [K12359]
- Cln8 (127668413): ceroid-lipofuscinosis neuronal protein 8 [K12360]
- Hexb (127666930): hexosaminidase [K12373; EC 3.2.1.52]
- Hexa (127688966): hexosaminidase [K12373; EC 3.2.1.52]
- Psap (127669570): (RefSeq) prosaposin isoform X1 [K12382]
- Psapl1 (127696465): (RefSeq) proactivator polypeptide-like 1 [K12382]
- Gm2a (127694078): (RefSeq) ganglioside GM2 activator [K12383]
- Scarb2 (127695995): lysosome membrane protein 2 [K12384]
- Ctns (127693650): (RefSeq) cystinosin isoform X1 [K12386]
- Laptm4b (127667915): lysosomal-associated transmembrane protein [K12387]
- Laptm5 (127681365): lysosomal-associated transmembrane protein [K12387]
- Laptm4a (127687474): lysosomal-associated transmembrane protein [K12387]
- Sort1 (127682802): sortilin [K12388]
- Cln3 (127696401): battenin [K12389]
- Cln5 (127691194): ceroid-lipofuscinosis neuronal protein 5 [K12390]
- Ap1g1 (127671752): AP-1 complex subunit gamma-1 [K12391]
- Ap1g2 (127691535): AP-1 complex subunit gamma-1 [K12391]
- Ap1b1 (127696541): AP-1 complex subunit beta-1 [K12392]
- Ap1m1 (127668388): AP-1 complex subunit mu [K12393]
- Ap1m2 (127690122): AP-1 complex subunit mu [K12393]
- Ap1s1 (127672949): AP-1 complex subunit sigma 1/2 [K12394]
- Ap1s2 (127675710): AP-1 complex subunit sigma 1/2 [K12394]
- Ap1s3 (127692644): AP-1 complex subunit sigma-3 [K12395]
- Ap3d1 (127670484): AP-3 complex subunit delta [K12396]
- Ap3b1 (127666525): AP-3 complex subunit beta [K12397]
- Ap3b2 (127666725): AP-3 complex subunit beta [K12397]
- Ap3s1 (127663564): AP-3 complex subunit sigma [K12399]
- Ap3s2 (127667135): AP-3 complex subunit sigma [K12399]
- Ap4e1 (127685859): AP-4 complex subunit epsilon-1 [K12400]
- Ap4b1 (127682877): AP-4 complex subunit beta-1 [K12401]
- Ap4m1 (127673389): AP-4 complex subunit mu-1 [K12402]
- Ap4s1 (127687352): AP-4 complex subunit sigma-1 [K12403]
- Gga1 (127667477): ADP-ribosylation factor-binding protein GGA [K12404]
- Gga3 (127693863): ADP-ribosylation factor-binding protein GGA [K12404]
- Gga2 (127697065): ADP-ribosylation factor-binding protein GGA [K12404]
- Ctsa (127686242): (RefSeq) lysosomal protective protein isoform X1 [K13289; EC 3.4.16.5]
- Npc2 (127687141): Niemann-Pick C2 protein [K13443]
- Tpcn2 (127693458): two pore calcium channel protein 2 [K14077]
- Slc36a4 (127689411): solute carrier family 36 (proton-coupled amino acid transporter) [K14209]
- Slc36a1 (127694187): solute carrier family 36 (proton-coupled amino acid transporter) [K14209]
- Slc36a2 (127695059): solute carrier family 36 (proton-coupled amino acid transporter) [K14209]
- 127695061: solute carrier family 36 (proton-coupled amino acid transporter) [K14209]
- Acp5 (127689313): tartrate-resistant acid phosphatase type 5 [K14379; EC 3.1.3.2]
- Acp2 (127685609): lysosomal acid phosphatase [K14410; EC 3.1.3.2]
- Slc15a4 (127672552): solute carrier family 15 (peptide/histidine transporter), member 3/4 [K14638]
- Slc15a3 (127690367): solute carrier family 15 (peptide/histidine transporter), member 3/4 [K14638]
- Slc38a9 (127666500): solute carrier family 38 (sodium-coupled neutral amino acid transporter), member 9 [K14995]
- Slc29a3 (127669680): solute carrier family 29 (equilibrative nucleoside transporter), member 1/2/3 [K15014]
- Slc29a1 (127692138): solute carrier family 29 (equilibrative nucleoside transporter), member 1/2/3 [K15014]
- Slc29a2 (127692600): solute carrier family 29 (equilibrative nucleoside transporter), member 1/2/3 [K15014]
- Akt1s1 (127669772): proline-rich AKT1 substrate 1 [K16184]
- Rragb (127675390): Ras-related GTP-binding protein A/B [K16185]
- Rraga (127680911): Ras-related GTP-binding protein A/B [K16185]
- Rragd (127680615): Ras-related GTP-binding protein C/D [K16186]
- Rragc (127681239): Ras-related GTP-binding protein C/D [K16186]
- Bloc1s2 (127687054): (RefSeq) biogenesis of lysosome-related organelles complex 1 subunit 2 [K16750]
- Tpcn1 (127672379): two pore calcium channel protein 1 [K16896]
- Vps26a (127669496): vacuolar protein sorting-associated protein 26A/B [K18466]
- Vps26b (127689289): vacuolar protein sorting-associated protein 26A/B [K18466]
- Vps29 (127672888): vacuolar protein sorting-associated protein 29 [K18467]
- Ap5b1 (127692284): AP-5 complex subunit beta-1 [K19022]
- Ap5z1 (127672597): AP-5 complex subunit zeta-1 [K19025]
- Spg11 (127685819): spatacsin [K19026]
- Zfyve26 (127687194): zinc finger FYVE domain-containing protein 26 [K19027]
- Litafd (127694509): lITAF domain-containing protein [K19363]
- Litaf (127694595): lipopolysaccharide-induced tumor necrosis factor-alpha factor [K19363]
- Vps13c (127688867): vacuolar protein sorting-associated protein 13A/C [K19525]
- Vps13a (127689255): vacuolar protein sorting-associated protein 13A/C [K19525]
- Snapin (127683061): SNARE-associated protein Snapin [K20002]
- Osbpl2 (127686369): oxysterol-binding protein-related protein 1/2 [K20174]
- Osbpl1a (127698146): oxysterol-binding protein-related protein 1/2 [K20174]
- Vps11 (127689179): vacuolar protein sorting-associated protein 11 [K20179]
- Vps16 (127685917): vacuolar protein sorting-associated protein 16 [K20180]
- Vps18 (127685755): vacuolar protein sorting-associated protein 18 [K20181]
- Vps33a (127672583): vacuolar protein sorting-associated protein 33A [K20182]
- Vps39 (127685776): Vam6/Vps39-like protein vacuolar protein sorting-associated protein 39 [K20183]
- Vps41 (127664636): vacuolar protein sorting-associated protein 41 [K20184]
- Bloc1s1 (127671232): biogenesis of lysosome-related organelles complex 1 subunit 1 [K20185]
- Bloc1s3 (127675492): biogenesis of lysosome-related organelles complex 1 subunit 3 [K20186]
- Bloc1s6 (127685831): biogenesis of lysosome-related organelles complex 1 subunit 6 [K20188]
- Dtnbp1 (127664974): dysbindin [K20189]
- Lamtor1 (127664530): ragulator complex protein LAMTOR1 [K20397]
- Lamtor2 (127683138): ragulator complex protein LAMTOR2 [K20398]
- Lamtor4 (127672635): ragulator complex protein LAMTOR4 [K20399]
- Deptor (127667589): DEP domain-containing mTOR-interacting protein [K20402]
- Tti1 (127686176): (RefSeq) TELO2-interacting protein 1 homolog [K20403]
- Osbp (127689601): oxysterol-binding protein 1 [K20456]
- Osbpl3 (127678607): oxysterol-binding protein-related protein 3/6/7 [K20463]
- Osbpl6 (127685497): oxysterol-binding protein-related protein 3/6/7 [K20463]
- Osbpl7 (127693454): oxysterol-binding protein-related protein 3/6/7 [K20463]
- Osbpl5 (127693603): oxysterol-binding protein-related protein 5 [K20464]
- Kxd1 (127668373): KxDL motif-containing protein 1 [K20818]
- Borcs5 (127679328): BLOC-1 related complex subunit 5 [K20819]
- Borcs6 (127693819): BLOC-1 related complex subunit 6 [K20820]
- Borcs7 (127686318): BLOC-1 related complex subunit 7 [K20821]
- Borcs8 (127668403): BLOC-1 related complex subunit 8 [K20822]
- Slc11a2 (127667775): natural resistance-associated macrophage protein 2 [K21398]
- Fig4 (127670183): phosphatidylinositol 3,5-bisphosphate 5-phosphatase [K22913; EC 3.1.3.-]
- Plekhm1 (127693383): pleckstrin homology domain-containing family M member 1 [K23282]
- Ostm1 (127669543): osteopetrosis-associated transmembrane protein 1 (chloride channel 7 beta subunit) [K23863]
- Dmxl1 (127664036): rabconnectin-3a [K24155]
- Dmxl2 (127689059): rabconnectin-3a [K24155]
- Rogdi (127694974): protein rogdi [K24628]
- Wdr7 (127698116): rabconnectin-3b [K24738]
- Tmem175 (127696175): TMEM175 potassium channel family protein [K24915]
- Ncoa7 (127673575): nuclear receptor coactivator 7 [K25442]
- Gpr155 (127685470): lysosomal cholesterol signaling protein [K28455]
